Protein homeostasis > proteolysis > metallopeptidase activities > M48 families > zinc metalloprotease (OMA1)
Zea mays, MapMan bin assignment (PLAZA 5.0)

Identifier: 19.4.5.5.3
Parent bin: Protein homeostasis > proteolysis > metallopeptidase activities > M48 families

Genes assigned to this bin (1):
- LOC100279801 (uncharacterized LOC100279801)
